Pathway: Viral protein interaction with cytokine and cytokine receptor - Chlorocebus sabaeus (green monkey)
KEGG pathway csab04061
Organism: Chlorocebus sabaeus (green monkey) (Eukaryotes > Animals > Mammals > Primates)
The steps and any description are KEGG's general ones. This genome's genes are matched to them by orthology.
Class: Environmental Information Processing > Signaling molecules and interaction

Viruses have evolved diverse mechanisms to evade detection and destruction by the immune system, including copying and repurposing host cytokine and cytokine receptor genes. Viral cytokines and cytokine receptors, together with a group of structurally unique, soluble, cytokine-binding or cytokine receptor-binding proteins, represent the three major molecular strategies for subversion and modulation of the host cytokine networks mainly in large DNA viruses. Viral cytokines and cytokine receptor homologs, including other binding proteins, may activate or inhibit cytokine signaling and possibly affect different aspects of immunity.

[Interactions and regulation (reference wiring, genes placed by orthology)]
Key: -> activation, -| inhibition, => induced expression, =| repressed expression, --- binding, -+- dissociation, ..> indirect effect, -/- lost interaction, ... state change.
CCL5 group (CCL5, CCL3, CCL8, CCL14, CCL16, CCL15, CCL23, CCL13, CCL7, 103247784 [CCL3]) -> CCR1
CCL15 group (CCL5, CCL15, CCL23, CCL13, CCL7, CCL11, CCL24, CCL26, CCL27, CCL28) -> CCR3
CCL20 -> CCR6
CCL1 -> CCR8
CXCL1 group (CXCL1, CXCL3, CXCL6, CXCL5, CXCL8, 103235792 [CXCL1_2_3], 103236682 [CXCL1_2_3], 103235795 [CXCL5_6]) -> CXCR1
CXCL12 -> CXCR4/ACKR3
IL10 -> the complex of IL10RB + IL10RA
TNFSF14 -> LTBR; TNFRSF14
CCL17/CCL22/CCL5 -> CCR4
CXCL3 group (CXCL1, CXCL3, CXCL6, CXCL5, CXCL8, PPBP, 103235792 [CXCL1_2_3], 103236682 [CXCL1_2_3], 103235795 [CXCL5_6]) -> CXCR2
IL6 -> IL6R
CCL8 group (CCL8, CCL13, CCL7, CCL27, 103242710 [CCL2]) -> CCR2
CCL25 -> CCR9/ACKR4
IL2 -> the complex of IL2RG + IL2RB + IL2RA; the complex of IL2RG + IL2RB
TNFSF10 -> TNFRSF10B/TNFRSF10A; TNFRSF10C/TNFRSF10D
CCL3 group (CCL3, CCL5, CCL8, 103247784 [CCL3], 103242764 [CCL4], 103242769 [CCL4], 103247783 [CCL4]) -> CCR5
CCL27/CCL28 -> CCR10
PF4V1 group (PF4V1, CXCL9, CXCL10, CXCL11, CXCL13, 103235793 [PF4]) -> CXCR3
CXCL13 -> CXCR5
103230637 [XCL]/103230639 [XCL] -> XCR1
IL18/IL37 -> the complex of IL18RAP + IL18R1
CCL19/CCL21/103219250 [CCL21] -> ACKR4/CCR7
CX3CL1 -> CX3CR1
IL19/IL20/IL24 -> the complex of IL20RB + IL20RA
IL34 -> CSF1R
CSF1 -> CSF1R
IL20/IL24 -> the complex of IL20RB + IL22RA1

[Genes]
TNFRSF1A (103218446): TNF receptor superfamily member 1A [K03158]
LTBR (103218448): lymphotoxin beta receptor [K03159]
CXCR1 (103217856): C-X-C motif chemokine receptor 1 [K04175]
CCR1 (103227531): C-C motif chemokine receptor 1 [K04176]
CCR2 (103227534): C-C motif chemokine receptor 2 [K04177]
CCR3 (103227533): C-C motif chemokine receptor 3 [K04178]
CCR4 (103241836): C-C motif chemokine receptor 4 [K04179]
CCR5 (103227535): C-C motif chemokine receptor 5 [K04180]
CCR6 (103240925): C-C motif chemokine receptor 6 [K04181]
CCR7 (103243510): C-C motif chemokine receptor 7 [K04182]
CCR8 (103221038): C-C motif chemokine receptor 8 [K04183]
CCR9 (103227526): C-C motif chemokine receptor 9 [K04184]
CCR10 (103243392): C-C motif chemokine receptor 10 [K04185]
ACKR4 (103241662): atypical chemokine receptor 4 [K04186]
CXCR3 (103232166): C-X-C motif chemokine receptor 3 [K04188]
CXCR4 (103216995): C-X-C motif chemokine receptor 4 [K04189]
CXCR5 (103248608): C-X-C motif chemokine receptor 5 [K04190]
CX3CR1 (103221039): C-X3-C motif chemokine receptor 1 [K04192]
XCR1 (103227530): X-C motif chemokine receptor 1 [K04193]
ACKR3 (103218146): atypical chemokine receptor 3 [K04304]
TNFSF10 (103221246): tumor necrosis factor superfamily member 10 [K04721]
TNFRSF10B (103215469): TNF receptor superfamily member 10b [K04722]
TNFRSF10A (103215472): TNF receptor superfamily member 10a [K04722]
CXCR2 (103217855): C-X-C motif chemokine receptor 2 [K05050]
IL6R (103223920): interleukin 6 receptor [K05055]
IL6ST (103221611): interleukin 6 signal transducer [K05060]
IL2RA (103237839): interleukin 2 receptor subunit alpha [K05068]
IL2RB (103223268): interleukin 2 receptor subunit beta [K05069]
IL2RG (103232148): interleukin 2 receptor subunit gamma [K05070]
CSF1R (103244788): colony stimulating factor 1 receptor [K05090; EC 2.7.10.1]
IL10RA (103248571): interleukin 10 receptor subunit alpha [K05134]
IL10RB (103216884): interleukin 10 receptor subunit beta [K05135]
IL20RA (103240305): interleukin 20 receptor subunit alpha [K05136]
IL20RB (103241621): interleukin 20 receptor subunit beta [K05137]
IL22RA1 (103225378): interleukin 22 receptor subunit alpha 1 [K05138]
TNFRSF1B (103225587): TNF receptor superfamily member 1B [K05141]
TNFRSF14 (103225753): TNF receptor superfamily member 14 [K05152]
IL18R1 (103241155): interleukin 18 receptor 1 [K05173]
IL18RAP (103241156): interleukin 18 receptor accessory protein [K05174]
IL6 (103226390): interleukin 6 [K05405]
PF4V1 (103235788): platelet factor 4 variant 1 [K05407]
103235793: platelet factor 4 [K05407]
CCL3 (103242767): C-C motif chemokine ligand 3 [K05408]
103247784: C-C motif chemokine 3-like 1 [K05408]
CXCL9 (103235825): C-X-C motif chemokine ligand 9 [K05416]
IL2 (103236209): interleukin 2 [K05429]
IL10 (103230190): interleukin 10 [K05443]
IL19 (103230191): interleukin 19 [K05444]
CSF1 (103224269): colony stimulating factor 1 [K05453]
TNFSF14 (103233781): tumor necrosis factor superfamily member 14 [K05477]
IL18 (103248464): interleukin 18 [K05482]
IL37 (103241277): interleukin 37 [K05485]
CXCL1 (103235789): C-X-C motif chemokine ligand 1 [K05505]
103235792: growth-regulated protein homolog gamma-like [K05505]
CXCL3 (103235798): C-X-C motif chemokine ligand 3 [K05505]
103236682: growth-regulated alpha protein-like [K05505]
CXCL6 (103235787): C-X-C motif chemokine ligand 6 [K05506]
103235795: C-X-C motif chemokine 5-like [K05506]
CXCL5 (103235797): C-X-C motif chemokine ligand 5 [K05506]
103230637: lymphotactin [K05507]
103230639: lymphotactin-like [K05507]
CX3CL1 (103233058): C-X3-C motif chemokine ligand 1 [K05508]
CCL7 (103242711): C-C motif chemokine ligand 7 [K05509]
CCL15 (103242760): C-C motif chemokine ligand 15 [K05511]
CCL23 (103242761): C-C motif chemokine ligand 23 [K05511]
CCL19 (103219249): C-C motif chemokine ligand 19 [K05512]
CCL28 (103215218): C-C motif chemokine ligand 28 [K05513]
CCL1 (103242715): C-C motif chemokine ligand 1 [K05514]
PPBP (103235794): pro-platelet basic protein [K10029]
CXCL8 (103235786): C-X-C motif chemokine ligand 8 [K10030]
CXCL12 (103215781): C-X-C motif chemokine ligand 12 [K10031]
CXCL13 (103235849): C-X-C motif chemokine ligand 13 [K10032]
CXCL14 (103244577): C-X-C motif chemokine ligand 14 [K10033]
CCL5 (103242750): C-C motif chemokine ligand 5 [K12499]
CXCL10 (103235824): C-X-C motif chemokine ligand 10 [K12671]
CXCL11 (103235823): C-X-C motif chemokine ligand 11 [K12672]
103242764: C-C motif chemokine 4 [K12964]
103242769: C-C motif chemokine 4-like [K12964]
103247783: C-C motif chemokine 4 [K12964]
CCL25 (103233831): C-C motif chemokine ligand 25 [K13072]
103242710: C-C motif chemokine 2 [K14624]
CCL20 (103218000): C-C motif chemokine ligand 20 [K14625]
CCL21 (103219246): C-C motif chemokine 21 [K16062]
103219250: C-C motif chemokine 21 [K16062]
CCL13 (103242714): C-C motif chemokine ligand 13 [K16595]
CCL8 (103242713): C-C motif chemokine ligand 8 [K16596]
CCL11 (103242712): C-C motif chemokine ligand 11 [K16597]
CCL27 (103219254): C-C motif chemokine ligand 27 [K16598]
CCL17 (103233059): C-C motif chemokine ligand 17 [K21083]
CCL14 (103242759): C-C motif chemokine ligand 14 [K21092]
CCL16 (103242756): C-C motif chemokine ligand 16 [K21093]
CCL18 (103242763): C-C motif chemokine ligand 18 [K21094]
CCL22 (103233057): C-C motif chemokine ligand 22 [K21095]
CCL26 (103246652): C-C motif chemokine ligand 26 [K21096]
CCL24 (103246650): C-C motif chemokine ligand 24 [K21097]
IL34 (103233162): interleukin 34 [K22633]
IL20 (103230189): interleukin 20 [K22667]
IL24 (103230185): interleukin 24 [K22668]
TNFRSF10C (103215717): tumor necrosis factor receptor superfamily member 10C [K22701]
TNFRSF10D (103215471): tumor necrosis factor receptor superfamily member 10D [K22702]
